EMBL GEMs Tardiphaga robiniae Vaf 07: Glycine, serine, alanine, and threonine metabolism
Organism: Tardiphaga robiniae Vaf 07
3 reactions and 4 genes.
The model file names no subsystems; reactions are grouped by the subsystem or pathway that their identifiers have in BiGG, VMH, KEGG or MetaCyc, so a group may be only a fragment of its pathway.

reaction | equation | compartment | EC | gene rule | PMID
HSDx | L-Homoserine + NAD+ <-> L-Aspartate 4-semialdehyde + H+ + NADH | cytosol | 1.1.1.3 | WP_068736568.1 | -
THRA2i: L-allo-Threonine Aldolase | L-Allo-threonine -> Acetaldehyde + Glycine | cytosol | 4.1.2.5 | WP_068732540.1 or WP_068735981.1 or WP_068737800.1 | -
THRAi: Threonine aldolase | L-Threonine -> Acetaldehyde + Glycine | cytosol | 4.1.2.5 | WP_068732540.1 or WP_068735981.1 or WP_068737800.1 | -